Pentose and glucuronate interconversion in Sanguibacter antarcticus

Class: Carbohydrate metabolism. Proteins placed by automatic annotation (unreviewed entries).

Member: glucuronate isomerase (EC 5.3.1.12). Genes: ATL42_2220 (A0A2A9E642)
  D-glucuronate = D-fructuronate [RHEA:13049]
